One subsystem of Lactobacillus helsingborgensis strain Bma5 (Tjmoutinho/Lactobacillus), a genome-scale metabolic model of Lactobacillus helsingborgensis: 7 reactions and 4 genes.
The model file names no subsystems; reactions are grouped by the subsystem or pathway that their identifiers have in BiGG, VMH, KEGG or MetaCyc, so a group may be only a fragment of its pathway.

1. N6-Acetyl-LL-2,6-diaminoheptanedioate amidohydrolase, EC 3.5.1.47
   H2O + N-acetyl-LL-2,6-diaminopimelate <=> Acetate + LL-2,6-Diaminopimelate  (cytosol)
   Genes: 1218494_._3_._peg_._1809

2. LL-2,6-Diaminoheptanedioate 2-epimerase, EC 5.1.1.7
   LL-2,6-Diaminopimelate <=> meso-2,6-Diaminopimelate  (cytosol)
   Genes: 1218494_._3_._peg_._1813

3. meso-2,6-diaminoheptanedioate carboxy-lyase (L-lysine-forming), EC 4.1.1.20
   H+ + meso-2,6-Diaminopimelate => CO2 + L-Lysine  (cytosol)
   Genes: 1218494_._3_._peg_._1811

4. UDP-N-acetylmuramoyl-L-alanyl-D-glutamate:(L)-meso-2,6-diaminoheptanedioate gamma-ligase (ADP-forming), EC 6.3.2.13
   ATP + meso-2,6-Diaminopimelate + UDP-N-acetylmuramoyl-L-alanyl-D-glutamate => ADP + Phosphate + H+ + UDP-N-acetylmuramoyl-L-alanyl-D-gamma-glutamyl-meso-2-6-diaminopimelate  (cytosol)

5. UDP-N-acetylmuramoyl-L-alanyl-D-glutamyl-meso-2,6-diaminoheptanedioate:D-alanyl-D-alanine ligase(ADP-forming), EC 6.3.2.10, 6.3.2.15
   ATP + Ala-Ala + UDP-N-acetylmuramoyl-L-alanyl-D-gamma-glutamyl-meso-2-6-diaminopimelate => ADP + Phosphate + H+ + UDP-N-acetylmuramoyl-L-alanyl-D-glutamyl-6-carboxy-L-lysyl-D-alanyl- D-alanine  (cytosol)

6. rxn03012, EC 3.5.99.-
   L-2-Amino-6-oxopimelate => H2O + H+ + tetrahydrodipicolinate  (cytosol)

7. Acetyl-CoA:L-2,3,4,5-tetrahydrodipicolinate N2-acetyltransferase, EC 2.3.1.89
   H2O + Acetyl-CoA + tetrahydrodipicolinate <=> CoA + L-2-Acetamido-6-oxopimelate  (cytosol)
   Genes: 1218494_._3_._peg_._1810

Genes: 1218494_._3_._peg_._1810, 1218494_._3_._peg_._1813, 1218494_._3_._peg_._1809, 1218494_._3_._peg_._1811

Subsystem: Lysine biosynthesis